Organism: Musa acuminata
Source: MapMan bin assignment (PLAZA 5.0)

Genes assigned to this bin (3):
- Ma07_g25210
- Ma06_g03130
- Ma07_g24610

MapMan bin: External stimuli response > symbiont > symbiosis signalling pathway > calcium cation channel (DMI1/Pollux/Castor)
Identifier: 26.10.1.4
Parent bin: External stimuli response > symbiont > symbiosis signalling pathway
